Organism: Cenchrus purpureus
Source: MapMan bin assignment (PLAZA 5.0)

Component RAD9 (3):
GWHGAORA027518, GWHGAORA027524, GWHGAORA055930

Component RAD1-LIKE (2):
GWHGAORA017518, GWHGAORA053812

Component HUS1 (2):
GWHGAORA022167, GWHGAORA062401

MapMan bin: DNA damage response > DNA damage sensing and signalling > DNA damage checkpoint activation > 9-1-1 DNA damage sensor complex
Identifier: 14.1.3.2
Parent bin: DNA damage response > DNA damage sensing and signalling > DNA damage checkpoint activation
Child terms with annotated genes: DNA damage response > DNA damage sensing and signalling > DNA damage checkpoint activation > 9-1-1 DNA damage sensor complex > component RAD9 (3); DNA damage response > DNA damage sensing and signalling > DNA damage checkpoint activation > 9-1-1 DNA damage sensor complex > component RAD1-LIKE (2); DNA damage response > DNA damage sensing and signalling > DNA damage checkpoint activation > 9-1-1 DNA damage sensor complex > component HUS1 (2)
